superpathway of guanosine nucleotides de novo biosynthesis I

Organism: Capsella grandiflora
Source: CgrandifloraCyc enzyme list, placed on PMN pathways by enzyme name (computationally predicted pathway/genome database)

Identifier: PWY-7228
Pathway class: Purine Nucleotide De Novo Biosynthesis
Sub-pathways: guanosine deoxyribonucleotides de novo biosynthesis I; guanosine ribonucleotides de novo biosynthesis
Linked pathways: IMP -> Inosine-5'-phosphate Biosynthesis
Evidence in the reference record: computational

Reaction steps:
[guanosine ribonucleotides de novo biosynthesis]
1. IMP + H2O + NAD+ <=> XMP + NADH + H+ (EC 1.1.1.205; IMP-DEHYDROG-RXN)
   enzyme: inosine 5'-monophosphate dehydrogenase, encoded by Cagra.0824s0007, Cagra.1725s0021
2. XMP + H2O + L-glutamine + ATP => 2 H+ + L-glutamate + GMP + diphosphate + AMP (EC 6.3.5.2; GMP-SYN-GLUT-RXN)
   enzyme: xanthosine-5'-phosphate:L-glutamine amido-ligase (AMP-forming), encoded by Cagra.2104s0006
3. ATP + GMP <=> ADP + GDP (EC 2.7.4.8; GUANYL-KIN-RXN)
   enzyme: guanylate kinase, encoded by Cagra.13389s0002, Cagra.3793s0010, Cagra.11298s0002, Cagra.0578s0084
4. ATP + GDP => ADP + GTP (EC 2.7.4.6; GDPKIN-RXN)
   no enzyme is linked to this step in the database
[guanosine deoxyribonucleotides de novo biosynthesis I]
5. GDP + a reduced thioredoxin => dGDP + an oxidized thioredoxin + H2O (EC 1.17.4.1; GDPREDUCT-RXN)
   enzyme: ribonucleoside-diphosphate reductase, encoded by Cagra.0076s0001, Cagra.2374s0031, Cagra.0026s0078, Cagra.5650s0001
6. ATP + dGDP => ADP + dGTP (EC 2.7.4.6; DGDPKIN-RXN)
   no enzyme is linked to this step in the database

Genes (11): Cagra.0824s0007, Cagra.1725s0021, Cagra.2104s0006, Cagra.13389s0002, Cagra.3793s0010, Cagra.11298s0002, Cagra.0578s0084, Cagra.0076s0001, Cagra.2374s0031, Cagra.0026s0078, Cagra.5650s0001
